Organism: Danio rerio

Ligands in cell-cell communication lists:
1. csf3a: listed by CellChatDB, ConnectomeDB2025; CSF3 signalling; secreted signaling; KEGG: mmu04060; inferred from the human pair; PMID 10364174, 11091218, 16492764
2. csf3b: listed by CellChatDB; CSF3 signalling; secreted signaling; KEGG: mmu04060

Receptor: csf3r